Ras-related protein Ral-A (Rala, UniProt P63321)

Organism: Mus musculus

Function
Multifunctional GTPase involved in a variety of cellular processes including gene expression, cell migration, cell proliferation, oncogenic transformation and membrane trafficking. Accomplishes its multiple functions by interacting with distinct downstream effectors. Acts as a GTP sensor for GTP-dependent exocytosis of dense core vesicles. Key regulator of LPAR1 signaling and competes with GRK2 for binding to LPAR1 thus affecting the signaling properties of the receptor. Required for anchorage-independent proliferation of transformed cells (By similarity). The RALA-exocyst complex regulates integrin-dependent membrane raft exocytosis and growth signaling (PubMed:20005108). During mitosis, supports the stabilization and elongation of the intracellular bridge between dividing cells. Cooperates with EXOC2 to recruit other components of the exocyst to the early midbody (By similarity).

Regulation
Ral guanine nucleotide dissociation stimulator activates (+) Ras-related protein Ral-A
Ras-related protein Ral-A activates (+) RalA-binding protein 1
Ras-related protein Ral-A activates (+) Phospholipase D1